MapMan bin: Amino acid metabolism > degradation > proline > delta-1-pyrroline-5-carboxylate dehydrogenase
Species: Aquilegia oxysepala
Database: MapMan bin assignment (PLAZA 5.0)
Identifier: 4.2.3.2
Parent bin: Amino acid metabolism > degradation > proline

Genes assigned to this bin (1):
- Aqoxy3G03293
